Glyoxylate cycle in Methylocella tundrae

Class: Carbohydrate metabolism. Proteins placed by automatic annotation (unreviewed entries).

Sub-pathway: (S)-malate from isocitrate
Step 2 of 2: malate synthase (EC 2.3.3.9). Genes: glcB (MPC4_20015, A0A8B6M4Q9)
  glyoxylate + acetyl-CoA + H2O = (S)-malate + CoA + H(+) [RHEA:18181]
